Fatty acid biosynthesis in Deinococcus yavapaiensis KR-236

Class: Lipid metabolism. Proteins placed by automatic annotation (unreviewed entries).

Member: beta-ketoacyl-[acyl-carrier-protein] synthase III (EC 2.3.1.180). Genes: fabH (DES52_11449, A0A318S471)
  malonyl-[ACP] + acetyl-CoA + H(+) = 3-oxobutanoyl-[ACP] + CO2 + CoA [RHEA:12080]
Member: 3-oxoacyl-[acyl-carrier-protein] reductase (EC 1.1.1.100). Genes: DES52_11447 (A0A318S1P9)
  a (3R)-hydroxyacyl-[ACP] + NADP(+) = a 3-oxoacyl-[ACP] + NADPH + H(+) [RHEA:17397]
Member: beta-ketoacyl-[acyl-carrier-protein] synthase I (EC 2.3.1.41); beta-ketoacyl-[acyl-carrier-protein] synthase II (EC 2.3.1.179). Genes: DES52_11445 (A0A318S621)
  a fatty acyl-[ACP] + malonyl-[ACP] + H(+) = a 3-oxoacyl-[ACP] + holo-[ACP] + CO2 [RHEA:22836]
  (9Z)-hexadecenoyl-[ACP] + malonyl-[ACP] + H(+) = 3-oxo-(11Z)-octadecenoyl-[ACP] + holo-[ACP] + CO2 [RHEA:55040]
Other members. Genes: acpP (DES52_11446, A0A318S348), DES52_10352 (A0A318SEW6)
